Glycerophospholipid metabolism - Roseomonas sp. FDAARGOS_362
KEGG pathway ros00564
Organism: Roseomonas sp. FDAARGOS_362 (Prokaryotes > Bacteria > Alphaproteobacteria > Roseomonas)
Projected from a reference pathway through KEGG orthologs, so not all of it need apply to this organism.
Class: Metabolism > Lipid metabolism

Phosphatidylcholine (PC) biosynthesis, PE => PC (module M00091, complete in this genome)
Step 1: Phosphatidylethanolamine => Phosphatidyl-N-methylethanolamine. S-Adenosyl-L-methionine + Phosphatidylethanolamine <=> S-Adenosyl-L-homocysteine + Phosphatidyl-N-methylethanolamine (R02056, EC 2.1.1.17). Catalysed by phosphatidylethanolamine/phosphatidyl-N-methylethanolamine N-methyltransferase: CTJ15_01580, CTJ15_13715.
Step 2: Phosphatidyl-N-methylethanolamine => Phosphatidyl-N-dimethylethanolamine. S-Adenosyl-L-methionine + Phosphatidyl-N-methylethanolamine <=> S-Adenosyl-L-homocysteine + Phosphatidyl-N-dimethylethanolamine (R03424, EC 2.1.1.71). Catalysed by phosphatidylethanolamine/phosphatidyl-N-methylethanolamine N-methyltransferase: CTJ15_01580, CTJ15_13715.
Step 3: Phosphatidyl-N-dimethylethanolamine => Phosphatidylcholine. S-Adenosyl-L-methionine + Phosphatidyl-N-dimethylethanolamine <=> S-Adenosyl-L-homocysteine + Phosphatidylcholine (R01320, EC 2.1.1.71). Catalysed by phosphatidylethanolamine/phosphatidyl-N-methylethanolamine N-methyltransferase: CTJ15_01580, CTJ15_13715.

Phosphatidylethanolamine (PE) biosynthesis, PA => PS => PE (module M00093, complete in this genome)
Step 1: Phosphatidate => CDP-diacylglycerol. CTP + Phosphatidate <=> Diphosphate + CDP-diacylglycerol (R01799, EC 2.7.7.41). Catalysed by phosphatidate cytidylyltransferase: CTJ15_07035.
Step 2: CDP-diacylglycerol => Phosphatidylserine. CDP-diacylglycerol + L-Serine <=> CMP + Phosphatidylserine (R01800, EC 2.7.8.8). Catalysed by CDP-diacylglycerol---serine O-phosphatidyltransferase: CTJ15_12935.
Step 3: Phosphatidylserine => Phosphatidylethanolamine. Phosphatidylserine <=> Phosphatidylethanolamine + CO2 (R02055, EC 4.1.1.65). Catalysed by phosphatidylserine decarboxylase: CTJ15_12940.

Further reactions
Phosphatidylcholine => Phosphatidate. Phosphatidylcholine + H2O <=> Phosphatidate + Choline (R01310, EC 3.1.4.4). Catalysed by phospholipase D1/2: CTJ15_21820.
sn-Glycero-3-phosphocholine => sn-Glycerol 3-phosphate + Choline. sn-Glycero-3-phosphocholine + H2O <=> Choline + sn-Glycerol 3-phosphate (R01030, EC 3.1.4.46). Catalysed by glycerophosphoryl diester phosphodiesterase: CTJ15_08155.
sn-Glycerol 3-phosphate <=> Glycerone phosphate. sn-Glycerol 3-phosphate + NAD+ <=> Glycerone phosphate + NADH + H+ (R00842, EC 1.1.1.94). Catalysed by glycerol-3-phosphate dehydrogenase (NAD(P)+): CTJ15_11420.
1-Acyl-sn-glycerol 3-phosphate => Phosphatidate. Phosphatidate + CoA <=> 1-Acyl-sn-glycerol 3-phosphate + Acyl-CoA (R02241, EC 2.3.1.51). Catalysed by 1-acyl-sn-glycerol-3-phosphate acyltransferase: CTJ15_14035.
sn-Glycerol 3-phosphate <=> Glycerone phosphate. sn-Glycerol 3-phosphate + NADP+ <=> Glycerone phosphate + NADPH + H+ (R00844, EC 1.1.1.94). Catalysed by glycerol-3-phosphate dehydrogenase (NAD(P)+): CTJ15_11420.
sn-Glycerol 3-phosphate <=> Glycerone phosphate. sn-Glycerol 3-phosphate + FAD <=> Glycerone phosphate + FADH2 (R00848, EC 1.1.5.3). Catalysed by glycerol-3-phosphate dehydrogenase: CTJ15_18455.
sn-Glycerol 3-phosphate => 1-Acyl-sn-glycerol 3-phosphate. Acyl phosphate + sn-Glycerol 3-phosphate <=> 1-Acyl-sn-glycerol 3-phosphate + Orthophosphate (R12241, EC 2.3.1.275). Catalysed by acyl phosphate:glycerol-3-phosphate acyltransferase: plsY (CTJ15_09515).
Phosphatidylethanolamine => Phosphatidate. Phosphatidylethanolamine + H2O <=> Ethanolamine + Phosphatidate (R02051, EC 3.1.4.4). Catalysed by phospholipase D1/2: CTJ15_21820.
Ethanolamine <=> Acetaldehyde. Ethanolamine <=> Acetaldehyde + Ammonia (R00749, EC 4.3.1.7). Catalysed by ethanolamine ammonia-lyase large subunit: CTJ15_15030; ethanolamine ammonia-lyase small subunit: CTJ15_15035.
sn-Glycero-3-phosphoethanolamine => Ethanolamine + sn-Glycerol 3-phosphate. sn-Glycero-3-phosphoethanolamine + H2O <=> Ethanolamine + sn-Glycerol 3-phosphate (R01470, EC 3.1.4.46). Catalysed by glycerophosphoryl diester phosphodiesterase: CTJ15_08155.
CDP-diacylglycerol => Phosphatidylglycerophosphate. CDP-diacylglycerol + sn-Glycerol 3-phosphate <=> CMP + Phosphatidylglycerophosphate (R01801, EC 2.7.8.5). Catalysed by CDP-diacylglycerol---glycerol-3-phosphate 3-phosphatidyltransferase: pgsA (CTJ15_22275).
Phosphatidylglycerophosphate => Phosphatidylglycerol. Phosphatidylglycerophosphate + H2O <=> Phosphatidylglycerol + Orthophosphate (R02029, EC 3.1.3.27). Catalysed by phosphatidylglycerophosphatase A: CTJ15_08480.
CDP-diacylglycerol + Phosphatidylglycerol => Cardiolipin. Phosphatidylglycerol + CDP-diacylglycerol <=> Cardiolipin + CMP (R02030, EC 2.7.8.41). Catalysed by cardiolipin synthase (CMP-forming): CTJ15_12750.
Phosphatidylglycerol => Cardiolipin. Phosphatidylglycerol + Phosphatidylethanolamine <=> Cardiolipin + Ethanolamine (R11062, EC 2.7.8.-). Catalysed by cardiolipin synthase C: CTJ15_21800.

Modules complete in this genome
Phosphatidylcholine (PC) biosynthesis, PE => PC (M00091)
Phosphatidylethanolamine (PE) biosynthesis, PA => PS => PE (M00093)
